One subsystem of Gut microbiome atlas model msp_0518, a genome-scale metabolic model of unclassified Coriobacteriia (metagenomic species pangenome msp_0518): 4 reactions.
The model file names no subsystems; reactions are grouped by the subsystem or pathway that their identifiers have in BiGG, VMH, KEGG or MetaCyc, so a group may be only a fragment of its pathway.

1. Taurocholate amidohydrolase, EC 3.5.1.24
   H2O + Taurocholate <=> Taurine + Cholate  (cytosol)

2. chenodeoxycholoyltaurine amidohydrolase, EC 3.5.1.24, 3.5.1.74
   H2O + Taurochenodeoxycholate <=> Taurine + Chenodiol  (cytosol)

3. Glycochenodeoxycholate amidohydrolase, EC 3.5.1.24
   H2O + Glycochenodeoxycholate <=> Glycine + Chenodiol  (cytosol)

4. Glycocholate amidohydrolase, EC 3.5.1.24
   H2O + Glycocholate <=> Glycine + Cholate  (cytosol)

Subsystem: Primary bile acid biosynthesis